S-adenosyl-L-methionine biosynthesis in Capsaspora owczarzaki ATCC 30864

Class: Amino-acid biosynthesis. Proteins placed by automatic annotation (unreviewed entries).

Sub-pathway: S-adenosyl-L-methionine from L-methionine
Step 1 of 1: methionine adenosyltransferase (EC 2.5.1.6). Genes: CAOG_001700 (A0A0D2U5F9)
  L-methionine + ATP + H2O = S-adenosyl-L-methionine + phosphate + diphosphate [RHEA:21080]
